A KEGG organism pathway
Organism: Methanimicrococcus hongohii (Prokaryotes > Archaea > Methanobacteriota > Methanimicrococcus)
Derived from the reference map by orthology, which does not show that the pathway is active here.
Only part of this genome's gene assignments is listed here.

Reactions
- Glycerone phosphate => D-Glyceraldehyde 3-phosphate. D-Glyceraldehyde 3-phosphate <=> Glycerone phosphate (R01015, EC 5.3.1.1). Catalysed by triosephosphate isomerase (TIM): tpiA (MmiHf6_11310).

The pathway described above: Inositol phosphate metabolism - Methanimicrococcus hongohii
KEGG pathway mehf00562
Class: Metabolism > Carbohydrate metabolism
